Glycerolipid metabolism in Saccharomyces cerevisiae S288C (part 1 of 7)
Subsystem of ecMitoYeast (mitoYeast-GEM), a genome-scale metabolic model of Saccharomyces cerevisiae S288C. It holds 731 reactions and 29 genes.

1. aldehyde dehydrogenase (2-methylbutanol, NADP) (arm) (arm_r_0168)
   2-methylbutanal + H+ + NADPH -> pmet_r_0168  (cytoplasm)
   Genes: ADH7 or YPR1 or ADH6

2. aldehyde dehydrogenase (2-methylbutanol, NADP) (No1) (r_0168No1)
   4.2735e-05 holo_prot_P25377 + pmet_r_0168 -> 2-methylbutanol + NADP(+)  (cytoplasm)
   Genes: ADH7

3. aldehyde dehydrogenase (acetaldehyde, NADP) (No1) (r_0173No1)
   acetaldehyde + H2O + NADP(+) + 1.2626e-05 holo_prot_P54115 -> acetate + 2 H+ + NADPH  (cytoplasm)
   Genes: ALD6

4. aldehyde dehydrogenase (indole-3-acetaldehyde, NADP) (No1) (r_0177No1)
   H2O + indol-3-ylacetaldehyde + NADP(+) + 1.2626e-05 holo_prot_P54115 -> 2 H+ + indole-3-acetate + NADPH  (cytoplasm)
   Genes: ALD6

5. glycerol dehydrogenase (NADP-dependent) (No1) (r_0487No1)
   glycerol + NADP(+) + 0.000541477 holo_prot_P14065 -> glycerone + H+ + NADPH  (cytoplasm)
   Genes: GCY1

6. dihydroxyacetone kinase (arm) (arm_r_0354)
   ATP + glycerone -> pmet_r_0354  (cytoplasm)
   Genes: DAK2 or DAK1

7. dihydroxyacetone kinase (No1) (r_0354No1)
   1.1564e-05 holo_prot_P43550 + pmet_r_0354 -> ADP + dihydroxyacetone phosphate + H+  (cytoplasm)
   Genes: DAK2

8. dihydroxyacetone kinase (No2) (r_0354No2)
   1.1564e-05 holo_prot_P54838 + pmet_r_0354 -> ADP + dihydroxyacetone phosphate + H+  (cytoplasm)
   Genes: DAK1

9. aldehyde dehydrogenase (2-methylbutanol, NADP) (No2) (r_0168No2)
   2.3641e-06 holo_prot_Q12458 + pmet_r_0168 -> 2-methylbutanol + NADP(+)  (cytoplasm)
   Genes: YPR1

10. aldehyde dehydrogenase (2-methylbutanol, NADP) (No3) (r_0168No3)
   3.0864e-07 holo_prot_Q04894 + pmet_r_0168 -> 2-methylbutanol + NADP(+)  (cytoplasm)
   Genes: ADH6

11. aldehyde dehydrogenase (2-phenylethanol, NADP) (arm) (arm_r_0171)
   H+ + NADPH + phenylacetaldehyde -> pmet_r_0171  (cytoplasm)
   Genes: ADH7 or ADH6

12. aldehyde dehydrogenase (2-phenylethanol, NADP) (No1) (r_0171No1)
   4.2735e-05 holo_prot_P25377 + pmet_r_0171 -> 2-phenylethanol + NADP(+)  (cytoplasm)
   Genes: ADH7

13. aldehyde dehydrogenase (2-phenylethanol, NADP) (No2) (r_0171No2)
   3.0864e-07 holo_prot_Q04894 + pmet_r_0171 -> 2-phenylethanol + NADP(+)  (cytoplasm)
   Genes: ADH6

14. aldehyde dehydrogenase (acetylaldehyde, NAD) (No1) (r_0174No1)
   acetaldehyde + H2O + NAD + 7.7375e-06 holo_prot_P46367 -> acetate + 2 H+ + NADH  (mitochondrion)
   Genes: ALD4

15. aldehyde dehydrogenase (acetylaldehyde, NADP) (arm) (arm_r_0175)
   acetaldehyde + H2O + NADP(+) -> pmet_r_0175  (mitochondrion)
   Genes: ALD5 or ALD4

16. aldehyde dehydrogenase (acetylaldehyde, NADP) (No1) (r_0175No1)
   7.7375e-06 holo_prot_P40047 + pmet_r_0175 -> acetate + 2 H+ + NADPH  (mitochondrion)
   Genes: ALD5

17. aldehyde dehydrogenase (acetylaldehyde, NADP) (No2) (r_0175No2)
   7.7375e-06 holo_prot_P46367 + pmet_r_0175 -> acetate + 2 H+ + NADPH  (mitochondrion)
   Genes: ALD4

18. aldehyde dehydrogenase (indole-3-acetaldehyde, NAD) (No1) (r_0176No1)
   H2O + indol-3-ylacetaldehyde + NAD + 3.9085e-06 holo_prot_P46367 -> 2 H+ + indole-3-acetate + NADH  (mitochondrion)
   Genes: ALD4

19. aldehyde dehydrogenase (indole-3-acetaldehyde, NADP) (arm) (arm_r_0178)
   H2O + indol-3-ylacetaldehyde + NADP(+) -> pmet_r_0178  (mitochondrion)
   Genes: ALD5 or ALD4

20. aldehyde dehydrogenase (indole-3-acetaldehyde, NADP) (No1) (r_0178No1)
   3.9085e-06 holo_prot_P40047 + pmet_r_0178 -> 2 H+ + indole-3-acetate + NADPH  (mitochondrion)
   Genes: ALD5

21. aldehyde dehydrogenase (indole-3-acetaldehyde, NADP) (No2) (r_0178No2)
   3.9085e-06 holo_prot_P46367 + pmet_r_0178 -> 2 H+ + indole-3-acetate + NADPH  (mitochondrion)
   Genes: ALD4

22. aldehyde dehydrogenase (isoamyl alcohol, NADP) (arm) (arm_r_0181)
   3-methylbutanal + H+ + NADPH -> pmet_r_0181  (cytoplasm)
   Genes: ADH7 or ADH6

23. aldehyde dehydrogenase (isoamyl alcohol, NADP) (No1) (r_0181No1)
   2.8993e-08 holo_prot_P25377 + pmet_r_0181 -> isoamylol + NADP(+)  (cytoplasm)
   Genes: ADH7

24. aldehyde dehydrogenase (isoamyl alcohol, NADP) (No2) (r_0181No2)
   3.0864e-07 holo_prot_Q04894 + pmet_r_0181 -> isoamylol + NADP(+)  (cytoplasm)
   Genes: ADH6

25. aldehyde dehydrogenase (isobutyl alcohol, NADP) (arm) (arm_r_0184)
   H+ + isobutyraldehyde + NADPH -> pmet_r_0184  (cytoplasm)
   Genes: ADH7 or ADH6

26. aldehyde dehydrogenase (isobutyl alcohol, NADP) (No1) (r_0184No1)
   4.2735e-05 holo_prot_P25377 + pmet_r_0184 -> isobutanol + NADP(+)  (cytoplasm)
   Genes: ADH7

27. aldehyde dehydrogenase (isobutyl alcohol, NADP) (No2) (r_0184No2)
   3.0864e-07 holo_prot_Q04894 + pmet_r_0184 -> isobutanol + NADP(+)  (cytoplasm)
   Genes: ADH6

28. Aminobutyraldehyde dehydrogenase (No1) (r_0201No1)
   4-aminobutanal + H2O + NAD + 3.9085e-06 holo_prot_P46367 -> gamma-aminobutyrate + 2 H+ + NADH  (mitochondrion)
   Genes: ALD4

29. glycerol-3-phosphate acyltransferase (16:0), ER membrane (arm) (arm_r_2308)
   palmitoyl-CoA + glycerol 3-phosphate -> pmet_r_2308  (endoplasmic reticulum membrane)
   Genes: SCT1 or GPT2

30. glycerol-3-phosphate acyltransferase (16:0), ER membrane (No1) (r_2308No1)
   0.0030259 holo_prot_P32784 [cytoplasm] + pmet_r_2308 [endoplasmic reticulum membrane] -> CoA [endoplasmic reticulum membrane] + 1-acyl-sn-glycerol 3-phosphate (16:0) [endoplasmic reticulum membrane]
   Genes: SCT1

31. 1-acyl-sn-glycerol-3-phosphate acyltransferase (1-16:0, 2-16:1), ER membrane (No1) (r_2332No1)
   palmitoleoyl-CoA(4-) [endoplasmic reticulum membrane] + 1-acyl-sn-glycerol 3-phosphate (16:0) [endoplasmic reticulum membrane] + 8.2305e-06 holo_prot_Q08548 [cytoplasm] -> CoA [endoplasmic reticulum membrane] + phosphatidate (1-16:0, 2-16:1) [endoplasmic reticulum membrane]
   Genes: ALE1

32. PA phosphatase (1-16:0, 2-16:1), ER membrane (No1) (r_2344No1)
   H2O [endoplasmic reticulum membrane] + phosphatidate (1-16:0, 2-16:1) [endoplasmic reticulum membrane] + 2.4002e-05 holo_prot_P32567 [cytoplasm] -> phosphate [endoplasmic reticulum membrane] + diglyceride (1-16:0, 2-16:1) [endoplasmic reticulum membrane]
   Genes: PAH1

33. diacylglycerol acyltransferase (1-16:0, 2-16:1, 3-16:0), ER membrane (arm) (arm_r_2368)
   palmitoyl-CoA + diglyceride (1-16:0, 2-16:1) -> pmet_r_2368  (endoplasmic reticulum membrane)
   Genes: ARE1 or ARE2 or DGA1

34. diacylglycerol acyltransferase (1-16:0, 2-16:1, 3-16:0), ER membrane (No1) (r_2368No1)
   2.69e-08 holo_prot_P25628 [cytoplasm] + pmet_r_2368 [endoplasmic reticulum membrane] -> CoA [endoplasmic reticulum membrane] + triglyceride (1-16:0, 2-16:1, 3-16:0) [endoplasmic reticulum membrane]
   Genes: ARE1

35. diacylglycerol acyltransferase (1-16:0, 2-16:1, 3-16:0), ER membrane (No2) (r_2368No2)
   2.69e-08 holo_prot_P53629 [cytoplasm] + pmet_r_2368 [endoplasmic reticulum membrane] -> CoA [endoplasmic reticulum membrane] + triglyceride (1-16:0, 2-16:1, 3-16:0) [endoplasmic reticulum membrane]
   Genes: ARE2

36. diacylglycerol acyltransferase (1-16:0, 2-16:1, 3-16:0), ER membrane (No3) (r_2368No3)
   0.00030193 holo_prot_Q08650 [cytoplasm] + pmet_r_2368 [endoplasmic reticulum membrane] -> CoA [endoplasmic reticulum membrane] + triglyceride (1-16:0, 2-16:1, 3-16:0) [endoplasmic reticulum membrane]
   Genes: DGA1

37. diacylglycerol acyltransferase (1-16:0, 2-16:1, 3-16:1), ER membrane (arm) (arm_r_2376)
   palmitoleoyl-CoA(4-) + diglyceride (1-16:0, 2-16:1) -> pmet_r_2376  (endoplasmic reticulum membrane)
   Genes: ARE1 or ARE2 or DGA1

38. diacylglycerol acyltransferase (1-16:0, 2-16:1, 3-16:1), ER membrane (No1) (r_2376No1)
   2.69e-08 holo_prot_P25628 [cytoplasm] + pmet_r_2376 [endoplasmic reticulum membrane] -> CoA [endoplasmic reticulum membrane] + triglyceride (1-16:0, 2-16:1, 3-16:1) [endoplasmic reticulum membrane]
   Genes: ARE1

39. PE (1-16:0, 2-16:1) diacylglycerol (1-16:0, 2-16:1) acyltransferase, ER membrane (reversible) (No1) (r_2884_REVNo1)
   triglyceride (1-16:0, 2-16:1, 3-16:1) [endoplasmic reticulum membrane] + 1-acylglycerophosphoethanolamine (16:0) [endoplasmic reticulum membrane] + 0.080221 holo_prot_P40345 [cytoplasm] -> diglyceride (1-16:0, 2-16:1) [endoplasmic reticulum membrane] + phosphatidylethanolamine (1-16:0, 2-16:1) [endoplasmic reticulum membrane]
   Genes: LRO1

40. diacylglycerol acyltransferase (1-16:0, 2-16:1, 3-18:0), ER membrane (arm) (arm_r_2384)
   stearoyl-CoA + diglyceride (1-16:0, 2-16:1) -> pmet_r_2384  (endoplasmic reticulum membrane)
   Genes: ARE1 or ARE2 or DGA1

41. diacylglycerol acyltransferase (1-16:0, 2-16:1, 3-18:0), ER membrane (No1) (r_2384No1)
   2.69e-08 holo_prot_P25628 [cytoplasm] + pmet_r_2384 [endoplasmic reticulum membrane] -> CoA [endoplasmic reticulum membrane] + triglyceride (1-16:0, 2-16:1, 3-18:0) [endoplasmic reticulum membrane]
   Genes: ARE1

42. diacylglycerol acyltransferase (1-16:0, 2-16:1, 3-18:0), ER membrane (No2) (r_2384No2)
   2.69e-08 holo_prot_P53629 [cytoplasm] + pmet_r_2384 [endoplasmic reticulum membrane] -> CoA [endoplasmic reticulum membrane] + triglyceride (1-16:0, 2-16:1, 3-18:0) [endoplasmic reticulum membrane]
   Genes: ARE2

43. diacylglycerol acyltransferase (1-16:0, 2-16:1, 3-18:0), ER membrane (No3) (r_2384No3)
   0.00030193 holo_prot_Q08650 [cytoplasm] + pmet_r_2384 [endoplasmic reticulum membrane] -> CoA [endoplasmic reticulum membrane] + triglyceride (1-16:0, 2-16:1, 3-18:0) [endoplasmic reticulum membrane]
   Genes: DGA1

44. diacylglycerol acyltransferase (1-16:0, 2-16:1, 3-18:1), ER membrane (arm) (arm_r_2392)
   oleoyl-CoA + diglyceride (1-16:0, 2-16:1) -> pmet_r_2392  (endoplasmic reticulum membrane)
   Genes: ARE1 or ARE2 or DGA1

45. diacylglycerol acyltransferase (1-16:0, 2-16:1, 3-18:1), ER membrane (No1) (r_2392No1)
   2.69e-08 holo_prot_P25628 [cytoplasm] + pmet_r_2392 [endoplasmic reticulum membrane] -> CoA [endoplasmic reticulum membrane] + triglyceride (1-16:0, 2-16:1, 3-18:1) [endoplasmic reticulum membrane]
   Genes: ARE1

46. PE (1-16:0, 2-18:1) diacylglycerol (1-16:0, 2-16:1) acyltransferase, ER membrane (reversible) (No1) (r_2888_REVNo1)
   triglyceride (1-16:0, 2-16:1, 3-18:1) [endoplasmic reticulum membrane] + 1-acylglycerophosphoethanolamine (16:0) [endoplasmic reticulum membrane] + 0.080221 holo_prot_P40345 [cytoplasm] -> diglyceride (1-16:0, 2-16:1) [endoplasmic reticulum membrane] + phosphatidylethanolamine (1-16:0, 2-18:1) [endoplasmic reticulum membrane]
   Genes: LRO1

47. PE (1-16:0, 2-16:1) diacylglycerol (1-16:0, 2-16:1) acyltransferase, ER membrane (No1) (r_2884No1)
   diglyceride (1-16:0, 2-16:1) [endoplasmic reticulum membrane] + phosphatidylethanolamine (1-16:0, 2-16:1) [endoplasmic reticulum membrane] + 0.080221 holo_prot_P40345 [cytoplasm] -> triglyceride (1-16:0, 2-16:1, 3-16:1) [endoplasmic reticulum membrane] + 1-acylglycerophosphoethanolamine (16:0) [endoplasmic reticulum membrane]
   Genes: LRO1

48. PE (1-16:1, 2-16:1) diacylglycerol (1-16:0, 2-16:1) acyltransferase, ER membrane (reversible) (No1) (r_2885_REVNo1)
   triglyceride (1-16:0, 2-16:1, 3-16:1) [endoplasmic reticulum membrane] + 1-acylglycerophosphoethanolamine (16:1) [endoplasmic reticulum membrane] + 0.080221 holo_prot_P40345 [cytoplasm] -> diglyceride (1-16:0, 2-16:1) [endoplasmic reticulum membrane] + phosphatidylethanolamine (1-16:1, 2-16:1) [endoplasmic reticulum membrane]
   Genes: LRO1

49. PE (1-16:1, 2-16:1) diacylglycerol (1-16:0, 2-16:1) acyltransferase, ER membrane (No1) (r_2885No1)
   diglyceride (1-16:0, 2-16:1) [endoplasmic reticulum membrane] + phosphatidylethanolamine (1-16:1, 2-16:1) [endoplasmic reticulum membrane] + 0.080221 holo_prot_P40345 [cytoplasm] -> triglyceride (1-16:0, 2-16:1, 3-16:1) [endoplasmic reticulum membrane] + 1-acylglycerophosphoethanolamine (16:1) [endoplasmic reticulum membrane]
   Genes: LRO1

50. PE (1-18:0, 2-16:1) diacylglycerol (1-16:0, 2-16:1) acyltransferase, ER membrane (reversible) (No1) (r_2886_REVNo1)
   triglyceride (1-16:0, 2-16:1, 3-16:1) [endoplasmic reticulum membrane] + 1-acylglycerophosphoethanolamine (18:0) [endoplasmic reticulum membrane] + 0.080221 holo_prot_P40345 [cytoplasm] -> diglyceride (1-16:0, 2-16:1) [endoplasmic reticulum membrane] + phosphatidylethanolamine (1-18:0, 2-16:1) [endoplasmic reticulum membrane]
   Genes: LRO1

51. PE (1-18:0, 2-16:1) diacylglycerol (1-16:0, 2-16:1) acyltransferase, ER membrane (No1) (r_2886No1)
   diglyceride (1-16:0, 2-16:1) [endoplasmic reticulum membrane] + phosphatidylethanolamine (1-18:0, 2-16:1) [endoplasmic reticulum membrane] + 0.080221 holo_prot_P40345 [cytoplasm] -> triglyceride (1-16:0, 2-16:1, 3-16:1) [endoplasmic reticulum membrane] + 1-acylglycerophosphoethanolamine (18:0) [endoplasmic reticulum membrane]
   Genes: LRO1

52. PE (1-18:1, 2-16:1) diacylglycerol (1-16:0, 2-16:1) acyltransferase, ER membrane (reversible) (No1) (r_2887_REVNo1)
   triglyceride (1-16:0, 2-16:1, 3-16:1) [endoplasmic reticulum membrane] + 1-acylglycerophosphoethanolamine (18:1) [endoplasmic reticulum membrane] + 0.080221 holo_prot_P40345 [cytoplasm] -> diglyceride (1-16:0, 2-16:1) [endoplasmic reticulum membrane] + phosphatidylethanolamine (1-18:1, 2-16:1) [endoplasmic reticulum membrane]
   Genes: LRO1

53. PE (1-18:1, 2-16:1) diacylglycerol (1-16:0, 2-16:1) acyltransferase, ER membrane (No1) (r_2887No1)
   diglyceride (1-16:0, 2-16:1) [endoplasmic reticulum membrane] + phosphatidylethanolamine (1-18:1, 2-16:1) [endoplasmic reticulum membrane] + 0.080221 holo_prot_P40345 [cytoplasm] -> triglyceride (1-16:0, 2-16:1, 3-16:1) [endoplasmic reticulum membrane] + 1-acylglycerophosphoethanolamine (18:1) [endoplasmic reticulum membrane]
   Genes: LRO1

54. PC (1-16:0, 2-16:1) diacylglycerol (1-16:0, 2-16:1) acyltransferase, ER membrane (reversible) (No1) (r_2948_REVNo1)
   triglyceride (1-16:0, 2-16:1, 3-16:1) [endoplasmic reticulum membrane] + 1-acylglycerophosphocholine (16:0) [endoplasmic reticulum membrane] + 0.080221 holo_prot_P40345 [cytoplasm] -> diglyceride (1-16:0, 2-16:1) [endoplasmic reticulum membrane] + phosphatidylcholine (1-16:0, 2-16:1) [endoplasmic reticulum membrane]
   Genes: LRO1

55. PE (1-16:0, 2-18:1) diacylglycerol (1-16:0, 2-16:1) acyltransferase, ER membrane (No1) (r_2888No1)
   diglyceride (1-16:0, 2-16:1) [endoplasmic reticulum membrane] + phosphatidylethanolamine (1-16:0, 2-18:1) [endoplasmic reticulum membrane] + 0.080221 holo_prot_P40345 [cytoplasm] -> triglyceride (1-16:0, 2-16:1, 3-18:1) [endoplasmic reticulum membrane] + 1-acylglycerophosphoethanolamine (16:0) [endoplasmic reticulum membrane]
   Genes: LRO1

56. PE (1-16:1, 2-18:1) diacylglycerol (1-16:0, 2-16:1) acyltransferase, ER membrane (reversible) (No1) (r_2889_REVNo1)
   triglyceride (1-16:0, 2-16:1, 3-18:1) [endoplasmic reticulum membrane] + 1-acylglycerophosphoethanolamine (16:1) [endoplasmic reticulum membrane] + 0.080221 holo_prot_P40345 [cytoplasm] -> diglyceride (1-16:0, 2-16:1) [endoplasmic reticulum membrane] + phosphatidylethanolamine (1-16:1, 2-18:1) [endoplasmic reticulum membrane]
   Genes: LRO1

57. PE (1-16:1, 2-18:1) diacylglycerol (1-16:0, 2-16:1) acyltransferase, ER membrane (No1) (r_2889No1)
   diglyceride (1-16:0, 2-16:1) [endoplasmic reticulum membrane] + phosphatidylethanolamine (1-16:1, 2-18:1) [endoplasmic reticulum membrane] + 0.080221 holo_prot_P40345 [cytoplasm] -> triglyceride (1-16:0, 2-16:1, 3-18:1) [endoplasmic reticulum membrane] + 1-acylglycerophosphoethanolamine (16:1) [endoplasmic reticulum membrane]
   Genes: LRO1

58. PE (1-18:0, 2-18:1) diacylglycerol (1-16:0, 2-16:1) acyltransferase, ER membrane (reversible) (No1) (r_2890_REVNo1)
   triglyceride (1-16:0, 2-16:1, 3-18:1) [endoplasmic reticulum membrane] + 1-acylglycerophosphoethanolamine (18:0) [endoplasmic reticulum membrane] + 0.080221 holo_prot_P40345 [cytoplasm] -> diglyceride (1-16:0, 2-16:1) [endoplasmic reticulum membrane] + phosphatidylethanolamine (1-18:0, 2-18:1) [endoplasmic reticulum membrane]
   Genes: LRO1

59. PE (1-18:0, 2-18:1) diacylglycerol (1-16:0, 2-16:1) acyltransferase, ER membrane (No1) (r_2890No1)
   diglyceride (1-16:0, 2-16:1) [endoplasmic reticulum membrane] + phosphatidylethanolamine (1-18:0, 2-18:1) [endoplasmic reticulum membrane] + 0.080221 holo_prot_P40345 [cytoplasm] -> triglyceride (1-16:0, 2-16:1, 3-18:1) [endoplasmic reticulum membrane] + 1-acylglycerophosphoethanolamine (18:0) [endoplasmic reticulum membrane]
   Genes: LRO1

60. PE (1-18:1, 2-18:1) diacylglycerol (1-16:0, 2-16:1) acyltransferase, ER membrane (reversible) (No1) (r_2891_REVNo1)
   triglyceride (1-16:0, 2-16:1, 3-18:1) [endoplasmic reticulum membrane] + 1-acylglycerophosphoethanolamine (18:1) [endoplasmic reticulum membrane] + 0.080221 holo_prot_P40345 [cytoplasm] -> diglyceride (1-16:0, 2-16:1) [endoplasmic reticulum membrane] + phosphatidylethanolamine (1-18:1, 2-18:1) [endoplasmic reticulum membrane]
   Genes: LRO1

61. PE (1-18:1, 2-18:1) diacylglycerol (1-16:0, 2-16:1) acyltransferase, ER membrane (No1) (r_2891No1)
   diglyceride (1-16:0, 2-16:1) [endoplasmic reticulum membrane] + phosphatidylethanolamine (1-18:1, 2-18:1) [endoplasmic reticulum membrane] + 0.080221 holo_prot_P40345 [cytoplasm] -> triglyceride (1-16:0, 2-16:1, 3-18:1) [endoplasmic reticulum membrane] + 1-acylglycerophosphoethanolamine (18:1) [endoplasmic reticulum membrane]
   Genes: LRO1

62. PC (1-16:0, 2-18:1) diacylglycerol (1-16:0, 2-16:1) acyltransferase, ER membrane (reversible) (No1) (r_2952_REVNo1)
   triglyceride (1-16:0, 2-16:1, 3-18:1) [endoplasmic reticulum membrane] + 1-acylglycerophosphocholine (16:0) [endoplasmic reticulum membrane] + 0.080221 holo_prot_P40345 [cytoplasm] -> diglyceride (1-16:0, 2-16:1) [endoplasmic reticulum membrane] + phosphatidylcholine (1-16:0, 2-18:1) [endoplasmic reticulum membrane]
   Genes: LRO1

63. PC (1-16:0, 2-16:1) diacylglycerol (1-16:0, 2-16:1) acyltransferase, ER membrane (No1) (r_2948No1)
   diglyceride (1-16:0, 2-16:1) [endoplasmic reticulum membrane] + phosphatidylcholine (1-16:0, 2-16:1) [endoplasmic reticulum membrane] + 0.080221 holo_prot_P40345 [cytoplasm] -> triglyceride (1-16:0, 2-16:1, 3-16:1) [endoplasmic reticulum membrane] + 1-acylglycerophosphocholine (16:0) [endoplasmic reticulum membrane]
   Genes: LRO1

64. PC (1-16:1, 2-16:1) diacylglycerol (1-16:0, 2-16:1) acyltransferase, ER membrane (reversible) (No1) (r_2949_REVNo1)
   triglyceride (1-16:0, 2-16:1, 3-16:1) [endoplasmic reticulum membrane] + 1-acylglycerophosphocholine (16:1) [endoplasmic reticulum membrane] + 0.080221 holo_prot_P40345 [cytoplasm] -> diglyceride (1-16:0, 2-16:1) [endoplasmic reticulum membrane] + phosphatidylcholine (1-16:1, 2-16:1) [endoplasmic reticulum membrane]
   Genes: LRO1

65. PC (1-16:1, 2-16:1) diacylglycerol (1-16:0, 2-16:1) acyltransferase, ER membrane (No1) (r_2949No1)
   diglyceride (1-16:0, 2-16:1) [endoplasmic reticulum membrane] + phosphatidylcholine (1-16:1, 2-16:1) [endoplasmic reticulum membrane] + 0.080221 holo_prot_P40345 [cytoplasm] -> triglyceride (1-16:0, 2-16:1, 3-16:1) [endoplasmic reticulum membrane] + 1-acylglycerophosphocholine (16:1) [endoplasmic reticulum membrane]
   Genes: LRO1

66. PC (1-18:0, 2-16:1) diacylglycerol (1-16:0, 2-16:1) acyltransferase, ER membrane (reversible) (No1) (r_2950_REVNo1)
   triglyceride (1-16:0, 2-16:1, 3-16:1) [endoplasmic reticulum membrane] + 1-acylglycerophosphocholine (18:0) [endoplasmic reticulum membrane] + 0.080221 holo_prot_P40345 [cytoplasm] -> diglyceride (1-16:0, 2-16:1) [endoplasmic reticulum membrane] + phosphatidylcholine (1-18:0, 2-16:1) [endoplasmic reticulum membrane]
   Genes: LRO1

67. PC (1-18:0, 2-16:1) diacylglycerol (1-16:0, 2-16:1) acyltransferase, ER membrane (No1) (r_2950No1)
   diglyceride (1-16:0, 2-16:1) [endoplasmic reticulum membrane] + phosphatidylcholine (1-18:0, 2-16:1) [endoplasmic reticulum membrane] + 0.080221 holo_prot_P40345 [cytoplasm] -> triglyceride (1-16:0, 2-16:1, 3-16:1) [endoplasmic reticulum membrane] + 1-acylglycerophosphocholine (18:0) [endoplasmic reticulum membrane]
   Genes: LRO1

68. PC (1-18:1, 2-16:1) diacylglycerol (1-16:0, 2-16:1) acyltransferase, ER membrane (reversible) (No1) (r_2951_REVNo1)
   triglyceride (1-16:0, 2-16:1, 3-16:1) [endoplasmic reticulum membrane] + 1-acylglycerophosphocholine (18:1) [endoplasmic reticulum membrane] + 0.080221 holo_prot_P40345 [cytoplasm] -> diglyceride (1-16:0, 2-16:1) [endoplasmic reticulum membrane] + phosphatidylcholine (1-18:1, 2-16:1) [endoplasmic reticulum membrane]
   Genes: LRO1

69. PC (1-18:1, 2-16:1) diacylglycerol (1-16:0, 2-16:1) acyltransferase, ER membrane (No1) (r_2951No1)
   diglyceride (1-16:0, 2-16:1) [endoplasmic reticulum membrane] + phosphatidylcholine (1-18:1, 2-16:1) [endoplasmic reticulum membrane] + 0.080221 holo_prot_P40345 [cytoplasm] -> triglyceride (1-16:0, 2-16:1, 3-16:1) [endoplasmic reticulum membrane] + 1-acylglycerophosphocholine (18:1) [endoplasmic reticulum membrane]
   Genes: LRO1

70. PC (1-18:1, 2-18:1) diacylglycerol (1-16:0, 2-16:1) acyltransferase, ER membrane (reversible) (No1) (r_2955_REVNo1)
   triglyceride (1-16:0, 2-16:1, 3-18:1) [endoplasmic reticulum membrane] + 1-acylglycerophosphocholine (18:1) [endoplasmic reticulum membrane] + 0.080221 holo_prot_P40345 [cytoplasm] -> diglyceride (1-16:0, 2-16:1) [endoplasmic reticulum membrane] + phosphatidylcholine (1-18:1, 2-18:1) [endoplasmic reticulum membrane]
   Genes: LRO1

71. PC (1-16:0, 2-18:1) diacylglycerol (1-16:0, 2-16:1) acyltransferase, ER membrane (No1) (r_2952No1)
   diglyceride (1-16:0, 2-16:1) [endoplasmic reticulum membrane] + phosphatidylcholine (1-16:0, 2-18:1) [endoplasmic reticulum membrane] + 0.080221 holo_prot_P40345 [cytoplasm] -> triglyceride (1-16:0, 2-16:1, 3-18:1) [endoplasmic reticulum membrane] + 1-acylglycerophosphocholine (16:0) [endoplasmic reticulum membrane]
   Genes: LRO1

72. PC (1-16:1, 2-18:1) diacylglycerol (1-16:0, 2-16:1) acyltransferase, ER membrane (reversible) (No1) (r_2953_REVNo1)
   triglyceride (1-16:0, 2-16:1, 3-18:1) [endoplasmic reticulum membrane] + 1-acylglycerophosphocholine (16:1) [endoplasmic reticulum membrane] + 0.080221 holo_prot_P40345 [cytoplasm] -> diglyceride (1-16:0, 2-16:1) [endoplasmic reticulum membrane] + phosphatidylcholine (1-16:1, 2-18:1) [endoplasmic reticulum membrane]
   Genes: LRO1

73. PC (1-16:1, 2-18:1) diacylglycerol (1-16:0, 2-16:1) acyltransferase, ER membrane (No1) (r_2953No1)
   diglyceride (1-16:0, 2-16:1) [endoplasmic reticulum membrane] + phosphatidylcholine (1-16:1, 2-18:1) [endoplasmic reticulum membrane] + 0.080221 holo_prot_P40345 [cytoplasm] -> triglyceride (1-16:0, 2-16:1, 3-18:1) [endoplasmic reticulum membrane] + 1-acylglycerophosphocholine (16:1) [endoplasmic reticulum membrane]
   Genes: LRO1

74. PC (1-18:0, 2-18:1) diacylglycerol (1-16:0, 2-16:1) acyltransferase, ER membrane (reversible) (No1) (r_2954_REVNo1)
   triglyceride (1-16:0, 2-16:1, 3-18:1) [endoplasmic reticulum membrane] + 1-acylglycerophosphocholine (18:0) [endoplasmic reticulum membrane] + 0.080221 holo_prot_P40345 [cytoplasm] -> diglyceride (1-16:0, 2-16:1) [endoplasmic reticulum membrane] + phosphatidylcholine (1-18:0, 2-18:1) [endoplasmic reticulum membrane]
   Genes: LRO1

75. PC (1-18:0, 2-18:1) diacylglycerol (1-16:0, 2-16:1) acyltransferase, ER membrane (No1) (r_2954No1)
   diglyceride (1-16:0, 2-16:1) [endoplasmic reticulum membrane] + phosphatidylcholine (1-18:0, 2-18:1) [endoplasmic reticulum membrane] + 0.080221 holo_prot_P40345 [cytoplasm] -> triglyceride (1-16:0, 2-16:1, 3-18:1) [endoplasmic reticulum membrane] + 1-acylglycerophosphocholine (18:0) [endoplasmic reticulum membrane]
   Genes: LRO1

76. PC (1-18:0, 2-16:1) diacylglycerol (1-16:1, 2-16:1) acyltransferase, ER membrane (reversible) (No1) (r_2958_REVNo1)
   triglyceride (1-16:1, 2-16:1, 3-16:1) [endoplasmic reticulum membrane] + 1-acylglycerophosphocholine (18:0) [endoplasmic reticulum membrane] + 0.080221 holo_prot_P40345 [cytoplasm] -> diglyceride (1-16:1, 2-16:1) [endoplasmic reticulum membrane] + phosphatidylcholine (1-18:0, 2-16:1) [endoplasmic reticulum membrane]
   Genes: LRO1

77. diacylglycerol acyltransferase (1-16:1, 2-16:1, 3-16:0), ER membrane (arm) (arm_r_2370)
   palmitoyl-CoA + diglyceride (1-16:1, 2-16:1) -> pmet_r_2370  (endoplasmic reticulum membrane)
   Genes: ARE1 or ARE2 or DGA1

78. diacylglycerol acyltransferase (1-16:1, 2-16:1, 3-16:0), ER membrane (No1) (r_2370No1)
   2.69e-08 holo_prot_P25628 [cytoplasm] + pmet_r_2370 [endoplasmic reticulum membrane] -> CoA [endoplasmic reticulum membrane] + triglyceride (1-16:1, 2-16:1, 3-16:0) [endoplasmic reticulum membrane]
   Genes: ARE1

79. diacylglycerol acyltransferase (1-16:1, 2-16:1, 3-16:0), ER membrane (No2) (r_2370No2)
   2.69e-08 holo_prot_P53629 [cytoplasm] + pmet_r_2370 [endoplasmic reticulum membrane] -> CoA [endoplasmic reticulum membrane] + triglyceride (1-16:1, 2-16:1, 3-16:0) [endoplasmic reticulum membrane]
   Genes: ARE2

80. diacylglycerol acyltransferase (1-16:1, 2-16:1, 3-16:0), ER membrane (No3) (r_2370No3)
   0.00030193 holo_prot_Q08650 [cytoplasm] + pmet_r_2370 [endoplasmic reticulum membrane] -> CoA [endoplasmic reticulum membrane] + triglyceride (1-16:1, 2-16:1, 3-16:0) [endoplasmic reticulum membrane]
   Genes: DGA1

81. diacylglycerol acyltransferase (1-16:1, 2-16:1, 3-16:1), ER membrane (arm) (arm_r_2378)
   palmitoleoyl-CoA(4-) + diglyceride (1-16:1, 2-16:1) -> pmet_r_2378  (endoplasmic reticulum membrane)
   Genes: ARE1 or ARE2 or DGA1

82. diacylglycerol acyltransferase (1-16:1, 2-16:1, 3-16:1), ER membrane (No1) (r_2378No1)
   2.69e-08 holo_prot_P25628 [cytoplasm] + pmet_r_2378 [endoplasmic reticulum membrane] -> CoA [endoplasmic reticulum membrane] + triglyceride (1-16:1, 2-16:1, 3-16:1) [endoplasmic reticulum membrane]
   Genes: ARE1

83. PE (1-16:0, 2-16:1) diacylglycerol (1-16:1, 2-16:1) acyltransferase, ER membrane (reversible) (No1) (r_2892_REVNo1)
   triglyceride (1-16:1, 2-16:1, 3-16:1) [endoplasmic reticulum membrane] + 1-acylglycerophosphoethanolamine (16:0) [endoplasmic reticulum membrane] + 0.080221 holo_prot_P40345 [cytoplasm] -> diglyceride (1-16:1, 2-16:1) [endoplasmic reticulum membrane] + phosphatidylethanolamine (1-16:0, 2-16:1) [endoplasmic reticulum membrane]
   Genes: LRO1

84. diacylglycerol acyltransferase (1-16:1, 2-16:1, 3-18:0), ER membrane (arm) (arm_r_2386)
   stearoyl-CoA + diglyceride (1-16:1, 2-16:1) -> pmet_r_2386  (endoplasmic reticulum membrane)
   Genes: ARE1 or ARE2 or DGA1

85. diacylglycerol acyltransferase (1-16:1, 2-16:1, 3-18:0), ER membrane (No1) (r_2386No1)
   2.69e-08 holo_prot_P25628 [cytoplasm] + pmet_r_2386 [endoplasmic reticulum membrane] -> CoA [endoplasmic reticulum membrane] + triglyceride (1-16:1, 2-16:1, 3-18:0) [endoplasmic reticulum membrane]
   Genes: ARE1

86. diacylglycerol acyltransferase (1-16:1, 2-16:1, 3-18:0), ER membrane (No2) (r_2386No2)
   2.69e-08 holo_prot_P53629 [cytoplasm] + pmet_r_2386 [endoplasmic reticulum membrane] -> CoA [endoplasmic reticulum membrane] + triglyceride (1-16:1, 2-16:1, 3-18:0) [endoplasmic reticulum membrane]
   Genes: ARE2

87. diacylglycerol acyltransferase (1-16:1, 2-16:1, 3-18:0), ER membrane (No3) (r_2386No3)
   0.00030193 holo_prot_Q08650 [cytoplasm] + pmet_r_2386 [endoplasmic reticulum membrane] -> CoA [endoplasmic reticulum membrane] + triglyceride (1-16:1, 2-16:1, 3-18:0) [endoplasmic reticulum membrane]
   Genes: DGA1

88. diacylglycerol acyltransferase (1-16:1, 2-16:1, 3-18:1), ER membrane (arm) (arm_r_2394)
   oleoyl-CoA + diglyceride (1-16:1, 2-16:1) -> pmet_r_2394  (endoplasmic reticulum membrane)
   Genes: ARE1 or ARE2 or DGA1

89. diacylglycerol acyltransferase (1-16:1, 2-16:1, 3-18:1), ER membrane (No1) (r_2394No1)
   2.69e-08 holo_prot_P25628 [cytoplasm] + pmet_r_2394 [endoplasmic reticulum membrane] -> CoA [endoplasmic reticulum membrane] + triglyceride (1-16:1, 2-16:1, 3-18:1) [endoplasmic reticulum membrane]
   Genes: ARE1

90. PE (1-16:0, 2-18:1) diacylglycerol (1-16:1, 2-16:1) acyltransferase, ER membrane (reversible) (No1) (r_2896_REVNo1)
   triglyceride (1-16:1, 2-16:1, 3-18:1) [endoplasmic reticulum membrane] + 1-acylglycerophosphoethanolamine (16:0) [endoplasmic reticulum membrane] + 0.080221 holo_prot_P40345 [cytoplasm] -> diglyceride (1-16:1, 2-16:1) [endoplasmic reticulum membrane] + phosphatidylethanolamine (1-16:0, 2-18:1) [endoplasmic reticulum membrane]
   Genes: LRO1

91. PE (1-16:0, 2-16:1) diacylglycerol (1-16:1, 2-16:1) acyltransferase, ER membrane (No1) (r_2892No1)
   diglyceride (1-16:1, 2-16:1) [endoplasmic reticulum membrane] + phosphatidylethanolamine (1-16:0, 2-16:1) [endoplasmic reticulum membrane] + 0.080221 holo_prot_P40345 [cytoplasm] -> triglyceride (1-16:1, 2-16:1, 3-16:1) [endoplasmic reticulum membrane] + 1-acylglycerophosphoethanolamine (16:0) [endoplasmic reticulum membrane]
   Genes: LRO1

92. PE (1-16:1, 2-16:1) diacylglycerol (1-16:1, 2-16:1) acyltransferase, ER membrane (reversible) (No1) (r_2893_REVNo1)
   triglyceride (1-16:1, 2-16:1, 3-16:1) [endoplasmic reticulum membrane] + 1-acylglycerophosphoethanolamine (16:1) [endoplasmic reticulum membrane] + 0.080221 holo_prot_P40345 [cytoplasm] -> diglyceride (1-16:1, 2-16:1) [endoplasmic reticulum membrane] + phosphatidylethanolamine (1-16:1, 2-16:1) [endoplasmic reticulum membrane]
   Genes: LRO1

93. PE (1-16:1, 2-16:1) diacylglycerol (1-16:1, 2-16:1) acyltransferase, ER membrane (No1) (r_2893No1)
   diglyceride (1-16:1, 2-16:1) [endoplasmic reticulum membrane] + phosphatidylethanolamine (1-16:1, 2-16:1) [endoplasmic reticulum membrane] + 0.080221 holo_prot_P40345 [cytoplasm] -> triglyceride (1-16:1, 2-16:1, 3-16:1) [endoplasmic reticulum membrane] + 1-acylglycerophosphoethanolamine (16:1) [endoplasmic reticulum membrane]
   Genes: LRO1

94. PE (1-18:0, 2-16:1) diacylglycerol (1-16:1, 2-16:1) acyltransferase, ER membrane (reversible) (No1) (r_2894_REVNo1)
   triglyceride (1-16:1, 2-16:1, 3-16:1) [endoplasmic reticulum membrane] + 1-acylglycerophosphoethanolamine (18:0) [endoplasmic reticulum membrane] + 0.080221 holo_prot_P40345 [cytoplasm] -> diglyceride (1-16:1, 2-16:1) [endoplasmic reticulum membrane] + phosphatidylethanolamine (1-18:0, 2-16:1) [endoplasmic reticulum membrane]
   Genes: LRO1

95. PE (1-18:0, 2-16:1) diacylglycerol (1-16:1, 2-16:1) acyltransferase, ER membrane (No1) (r_2894No1)
   diglyceride (1-16:1, 2-16:1) [endoplasmic reticulum membrane] + phosphatidylethanolamine (1-18:0, 2-16:1) [endoplasmic reticulum membrane] + 0.080221 holo_prot_P40345 [cytoplasm] -> triglyceride (1-16:1, 2-16:1, 3-16:1) [endoplasmic reticulum membrane] + 1-acylglycerophosphoethanolamine (18:0) [endoplasmic reticulum membrane]
   Genes: LRO1

96. PE (1-18:1, 2-16:1) diacylglycerol (1-16:1, 2-16:1) acyltransferase, ER membrane (reversible) (No1) (r_2895_REVNo1)
   triglyceride (1-16:1, 2-16:1, 3-16:1) [endoplasmic reticulum membrane] + 1-acylglycerophosphoethanolamine (18:1) [endoplasmic reticulum membrane] + 0.080221 holo_prot_P40345 [cytoplasm] -> diglyceride (1-16:1, 2-16:1) [endoplasmic reticulum membrane] + phosphatidylethanolamine (1-18:1, 2-16:1) [endoplasmic reticulum membrane]
   Genes: LRO1

97. PE (1-18:1, 2-16:1) diacylglycerol (1-16:1, 2-16:1) acyltransferase, ER membrane (No1) (r_2895No1)
   diglyceride (1-16:1, 2-16:1) [endoplasmic reticulum membrane] + phosphatidylethanolamine (1-18:1, 2-16:1) [endoplasmic reticulum membrane] + 0.080221 holo_prot_P40345 [cytoplasm] -> triglyceride (1-16:1, 2-16:1, 3-16:1) [endoplasmic reticulum membrane] + 1-acylglycerophosphoethanolamine (18:1) [endoplasmic reticulum membrane]
   Genes: LRO1

98. PC (1-16:0, 2-16:1) diacylglycerol (1-16:1, 2-16:1) acyltransferase, ER membrane (reversible) (No1) (r_2956_REVNo1)
   triglyceride (1-16:1, 2-16:1, 3-16:1) [endoplasmic reticulum membrane] + 1-acylglycerophosphocholine (16:0) [endoplasmic reticulum membrane] + 0.080221 holo_prot_P40345 [cytoplasm] -> diglyceride (1-16:1, 2-16:1) [endoplasmic reticulum membrane] + phosphatidylcholine (1-16:0, 2-16:1) [endoplasmic reticulum membrane]
   Genes: LRO1

99. PE (1-16:0, 2-18:1) diacylglycerol (1-16:1, 2-16:1) acyltransferase, ER membrane (No1) (r_2896No1)
   diglyceride (1-16:1, 2-16:1) [endoplasmic reticulum membrane] + phosphatidylethanolamine (1-16:0, 2-18:1) [endoplasmic reticulum membrane] + 0.080221 holo_prot_P40345 [cytoplasm] -> triglyceride (1-16:1, 2-16:1, 3-18:1) [endoplasmic reticulum membrane] + 1-acylglycerophosphoethanolamine (16:0) [endoplasmic reticulum membrane]
   Genes: LRO1

100. PE (1-16:1, 2-18:1) diacylglycerol (1-16:1, 2-16:1) acyltransferase, ER membrane (reversible) (No1) (r_2897_REVNo1)
   triglyceride (1-16:1, 2-16:1, 3-18:1) [endoplasmic reticulum membrane] + 1-acylglycerophosphoethanolamine (16:1) [endoplasmic reticulum membrane] + 0.080221 holo_prot_P40345 [cytoplasm] -> diglyceride (1-16:1, 2-16:1) [endoplasmic reticulum membrane] + phosphatidylethanolamine (1-16:1, 2-18:1) [endoplasmic reticulum membrane]
   Genes: LRO1

101. PE (1-16:1, 2-18:1) diacylglycerol (1-16:1, 2-16:1) acyltransferase, ER membrane (No1) (r_2897No1)
   diglyceride (1-16:1, 2-16:1) [endoplasmic reticulum membrane] + phosphatidylethanolamine (1-16:1, 2-18:1) [endoplasmic reticulum membrane] + 0.080221 holo_prot_P40345 [cytoplasm] -> triglyceride (1-16:1, 2-16:1, 3-18:1) [endoplasmic reticulum membrane] + 1-acylglycerophosphoethanolamine (16:1) [endoplasmic reticulum membrane]
   Genes: LRO1

102. PE (1-18:0, 2-18:1) diacylglycerol (1-16:1, 2-16:1) acyltransferase, ER membrane (reversible) (No1) (r_2898_REVNo1)
   triglyceride (1-16:1, 2-16:1, 3-18:1) [endoplasmic reticulum membrane] + 1-acylglycerophosphoethanolamine (18:0) [endoplasmic reticulum membrane] + 0.080221 holo_prot_P40345 [cytoplasm] -> diglyceride (1-16:1, 2-16:1) [endoplasmic reticulum membrane] + phosphatidylethanolamine (1-18:0, 2-18:1) [endoplasmic reticulum membrane]
   Genes: LRO1

103. PE (1-18:0, 2-18:1) diacylglycerol (1-16:1, 2-16:1) acyltransferase, ER membrane (No1) (r_2898No1)
   diglyceride (1-16:1, 2-16:1) [endoplasmic reticulum membrane] + phosphatidylethanolamine (1-18:0, 2-18:1) [endoplasmic reticulum membrane] + 0.080221 holo_prot_P40345 [cytoplasm] -> triglyceride (1-16:1, 2-16:1, 3-18:1) [endoplasmic reticulum membrane] + 1-acylglycerophosphoethanolamine (18:0) [endoplasmic reticulum membrane]
   Genes: LRO1

104. PE (1-18:1, 2-18:1) diacylglycerol (1-16:1, 2-16:1) acyltransferase, ER membrane (reversible) (No1) (r_2899_REVNo1)
   triglyceride (1-16:1, 2-16:1, 3-18:1) [endoplasmic reticulum membrane] + 1-acylglycerophosphoethanolamine (18:1) [endoplasmic reticulum membrane] + 0.080221 holo_prot_P40345 [cytoplasm] -> diglyceride (1-16:1, 2-16:1) [endoplasmic reticulum membrane] + phosphatidylethanolamine (1-18:1, 2-18:1) [endoplasmic reticulum membrane]
   Genes: LRO1

105. PE (1-18:1, 2-18:1) diacylglycerol (1-16:1, 2-16:1) acyltransferase, ER membrane (No1) (r_2899No1)
   diglyceride (1-16:1, 2-16:1) [endoplasmic reticulum membrane] + phosphatidylethanolamine (1-18:1, 2-18:1) [endoplasmic reticulum membrane] + 0.080221 holo_prot_P40345 [cytoplasm] -> triglyceride (1-16:1, 2-16:1, 3-18:1) [endoplasmic reticulum membrane] + 1-acylglycerophosphoethanolamine (18:1) [endoplasmic reticulum membrane]
   Genes: LRO1

106. PC (1-16:0, 2-18:1) diacylglycerol (1-16:1, 2-16:1) acyltransferase, ER membrane (reversible) (No1) (r_2960_REVNo1)
   triglyceride (1-16:1, 2-16:1, 3-18:1) [endoplasmic reticulum membrane] + 1-acylglycerophosphocholine (16:0) [endoplasmic reticulum membrane] + 0.080221 holo_prot_P40345 [cytoplasm] -> diglyceride (1-16:1, 2-16:1) [endoplasmic reticulum membrane] + phosphatidylcholine (1-16:0, 2-18:1) [endoplasmic reticulum membrane]
   Genes: LRO1